Protein modification > targeting peptide maturation > mitochondrion > MPP mitochondrial signal peptidase heterodimer
Secale cereale, MapMan bin assignment (PLAZA 5.0)

Identifier: 18.11.2.2
Parent bin: Protein modification > targeting peptide maturation > mitochondrion
Child terms with annotated genes: Protein modification > targeting peptide maturation > mitochondrion > MPP mitochondrial signal peptidase heterodimer > subunit alpha (4); Protein modification > targeting peptide maturation > mitochondrion > MPP mitochondrial signal peptidase heterodimer > subunit beta (2)

Protein modification > targeting peptide maturation > mitochondrion > MPP mitochondrial signal peptidase heterodimer > subunit alpha (4):
- GWHGASIY004746
- GWHGASIY013654
- GWHGASIY015846
- GWHGASIY035258

Protein modification > targeting peptide maturation > mitochondrion > MPP mitochondrial signal peptidase heterodimer > subunit beta (2):
- GWHGASIY015562
- GWHGASIY038121
